# Pantothenate and CoA biosynthesis - Halobaculum roseum
KEGG pathway hre00770
Organism: Halobaculum roseum (Prokaryotes > Archaea > Methanobacteriota > Halobaculum)
Genes are placed on KEGG's reference pathway by orthology. The organism may not use every step.
Class: Metabolism > Metabolism of cofactors and vitamins

Coenzyme A biosynthesis, archaea, 2-oxoisovalerate => 4-phosphopantoate => CoA (module M00914, complete in this genome)
1. 3-Methyl-2-oxobutanoic acid => 2-Dehydropantoate. 5,10-Methylenetetrahydrofolate + 3-Methyl-2-oxobutanoic acid + H2O <=> Tetrahydrofolate + 2-Dehydropantoate (R01226, EC 2.1.2.11). Catalysed by 3-methyl-2-oxobutanoate hydroxymethyltransferase: panB (K6T36_01340).
2. 2-Dehydropantoate <=> (R)-Pantoate. (R)-Pantoate + NADP+ <=> 2-Dehydropantoate + NADPH + H+ (R02472, EC 1.1.1.169). Catalysed by 2-dehydropantoate 2-reductase: K6T36_09470.
3. (R)-Pantoate => (R)-4-Phosphopantoate. ATP + (R)-Pantoate <=> ADP + (R)-4-Phosphopantoate (R09378, EC 2.7.1.169). Catalysed by pantoate kinase: K6T36_10885.
4. (R)-4-Phosphopantoate => D-4'-Phosphopantothenate. ATP + (R)-4-Phosphopantoate + beta-Alanine <=> AMP + Diphosphate + D-4'-Phosphopantothenate (R09379, EC 6.3.2.36). Catalysed by 4-phosphopantoate---beta-alanine ligase: K6T36_10890.
5. D-4'-Phosphopantothenate => (R)-4'-Phosphopantothenoyl-L-cysteine. CTP + D-4'-Phosphopantothenate + L-Cysteine <=> CMP + Diphosphate + (R)-4'-Phosphopantothenoyl-L-cysteine (R04231, EC 6.3.2.5). Catalysed by phosphopantothenoylcysteine decarboxylase / phosphopantothenate---cysteine ligase: coaBC (K6T36_00565).
6. (R)-4'-Phosphopantothenoyl-L-cysteine => Pantetheine 4'-phosphate. (R)-4'-Phosphopantothenoyl-L-cysteine <=> Pantetheine 4'-phosphate + CO2 (R03269, EC 4.1.1.36). Catalysed by phosphopantothenoylcysteine decarboxylase / phosphopantothenate---cysteine ligase: coaBC.
7. Pantetheine 4'-phosphate <=> Dephospho-CoA. ATP + Pantetheine 4'-phosphate <=> Diphosphate + Dephospho-CoA (R03035, EC 2.7.7.3). Catalysed by pantetheine-phosphate adenylyltransferase: K6T36_04085.
8. Dephospho-CoA => CoA. GTP + Dephospho-CoA <=> GDP + CoA (R12608, EC 2.7.1.237). Catalysed by GTP-dependent dephospho-CoA kinase: K6T36_09085.

Pantothenate biosynthesis, valine/L-aspartate => pantothenate (module M00119, partly present)
1. L-Valine <=> 3-Methyl-2-oxobutanoic acid. L-Valine + 2-Oxoglutarate <=> 3-Methyl-2-oxobutanoic acid + L-Glutamate (R01214, EC 2.6.1.42). Catalysed by branched-chain amino acid aminotransferase: K6T36_10215, K6T36_13275.
2. 3-Methyl-2-oxobutanoic acid => 2-Dehydropantoate. Reaction R01226 (panB), as in step 1 of module M00914.
3. 2-Dehydropantoate <=> (R)-Pantoate. Reaction R02472 (K6T36_09470), as in step 2 of module M00914.
4. New starting compound: L-Aspartate => beta-Alanine. L-Aspartate <=> beta-Alanine + CO2 (R00489, EC 4.1.1.11). Catalysed by tyrosine decarboxylase / aspartate 1-decarboxylase: mfnA (K6T36_00165).
5. (R)-Pantoate + beta-Alanine => Pantothenate. Reaction R02473. No gene is listed for this step.

Further reactions
- 3-Aminopropanal => beta-Alanine. 3-Aminopropanal + NAD+ + H2O <=> beta-Alanine + NADH + H+ (R00904, EC 1.2.1.3). Catalysed by aldehyde dehydrogenase (NAD+): K6T36_05570.
- Pyruvate => (S)-2-Acetolactate. (S)-2-Acetolactate + CO2 <=> 2 Pyruvate (R00226, EC 2.2.1.6). Catalysed by acetolactate synthase I/II/III large subunit: K6T36_03840, ilvB (K6T36_14825); acetolactate synthase I/III small subunit: ilvN (K6T36_14830).
- (S)-2-Acetolactate => (R)-2,3-Dihydroxy-3-methylbutanoate. (R)-2,3-Dihydroxy-3-methylbutanoate + NADP+ <=> (S)-2-Acetolactate + NADPH + H+ (R04439, EC 1.1.1.86). Catalysed by ketol-acid reductoisomerase: ilvC (K6T36_14835).
- (R)-2,3-Dihydroxy-3-methylbutanoate => 3-Methyl-2-oxobutanoic acid. (R)-2,3-Dihydroxy-3-methylbutanoate <=> 3-Methyl-2-oxobutanoic acid + H2O (R04441, EC 4.2.1.9). Catalysed by dihydroxy-acid dehydratase: ilvD (K6T36_06470).
- 3-Ureidopropionate => beta-Alanine. 3-Ureidopropionate + H2O <=> beta-Alanine + CO2 + Ammonia (R00905, EC 3.5.1.6). Catalysed by beta-ureidopropionase / N-carbamoyl-L-amino-acid hydrolase: K6T36_01845, K6T36_11660.

Modules complete in this genome
- Valine/isoleucine biosynthesis, pyruvate => valine / 2-oxobutanoate => isoleucine (M00019)
- Coenzyme A biosynthesis, archaea, 2-oxoisovalerate => 4-phosphopantoate => CoA (M00914)
